MapMan bin: Carbohydrate metabolism > oxidative pentose phosphate pathway > oxidative phase
Species: Secale cereale
Database: MapMan bin assignment (PLAZA 5.0)
Identifier: 3.9.1
Parent bin: Carbohydrate metabolism > oxidative pentose phosphate pathway
Child terms with annotated genes: Carbohydrate metabolism > oxidative pentose phosphate pathway > oxidative phase > glucose-6-phosphate dehydrogenase (6); Carbohydrate metabolism > oxidative pentose phosphate pathway > oxidative phase > 6-phosphogluconolactonase (4); Carbohydrate metabolism > oxidative pentose phosphate pathway > oxidative phase > 6-phosphogluconate dehydrogenase (3)

Carbohydrate metabolism > oxidative pentose phosphate pathway > oxidative phase > glucose-6-phosphate dehydrogenase (6):
- GWHGASIY005863
- GWHGASIY031456
- GWHGASIY031391
- GWHGASIY032062
- GWHGASIY009403
- GWHGASIY038923

Carbohydrate metabolism > oxidative pentose phosphate pathway > oxidative phase > 6-phosphogluconolactonase (4):
GWHGASIY007401, GWHGASIY007405, GWHGASIY027402, GWHGASIY039076

Carbohydrate metabolism > oxidative pentose phosphate pathway > oxidative phase > 6-phosphogluconate dehydrogenase (3):
GWHGASIY004532 GWHGASIY022442 GWHGASIY035089
